EMBL GEMs Mycobacterium alsense DSM 45230: Vitamins and Cofactor Biosynthesis
Organism: Mycobacterium alsense DSM 45230
6 reactions and 4 genes.
The model file names no subsystems; reactions are grouped by the subsystem or pathway that their identifiers have in BiGG, VMH, KEGG or MetaCyc, so a group may be only a fragment of its pathway.

- CoA + H2O → 2 H+ + Pantetheine 4'-phosphate + Adenosine 3',5'-bisphosphate in the cytosol. Acyl Carrier Protein Synthase (EC 3.6.1.-), encoded by WP_083138440.1.
- 4-Amino-5-hydroxymethyl-2-methylpyrimidine + CTP → 4-Amino-2-methyl-5-phosphomethylpyrimidine + CDP + H+ in the cytosol. Hydroxymethylpyrimidine kinase (CTP), encoded by WP_083137969.1.
- 4-Amino-5-hydroxymethyl-2-methylpyrimidine + UTP → 4-Amino-2-methyl-5-phosphomethylpyrimidine + H+ + UDP in the cytosol. Hydroxymethylpyrimidine kinase (UTP), encoded by WP_083137969.1.
- 4-Amino-5-hydroxymethyl-2-methylpyrimidine + GTP → 4-Amino-2-methyl-5-phosphomethylpyrimidine + GDP + H+ in the cytosol. Hydroxymethylpyrimidine kinase (GTP), encoded by WP_083137969.1.
- 2-C-methyl-D-erythritol 2,4-cyclodiphosphate + H+ + Ferredoxin (reduced form 4:2) → 1-hydroxy-2-methyl-2-(E)-butenyl 4-diphosphate + H2O + Ferredoxin (oxidized form 4:2) in the cytosol. 2C-methyl-D-erythritol 2,4 cyclodiphosphate dehydratase, encoded by WP_083138120.1.
- D-4'-Phosphopantothenate + CTP + L-Cysteine → N-((R)-4-Phosphopantothenoyl)-L-cysteine + CDP + H+ + Phosphate in the cytosol. Phosphopantothenate-cysteine ligase (EC 6.3.2.5), encoded by WP_083138931.1.